Cell cycle organisation > DNA replication > preinitiation > helicase auxiliary factor (CDT1)
Oryza sativa ssp. japonica, MapMan bin assignment (PLAZA 5.0)

Identifier: 13.2.1.3
Parent bin: Cell cycle organisation > DNA replication > preinitiation

Genes assigned to this bin (2):
- LOC4335111 (CDT1-like protein a, chloroplastic)
- LOC4348970 (CDT1-like protein b)
